Phosphatidylethanolamine biosynthesis in Mucilaginibacter gossypiicola

Class: Phospholipid metabolism. Proteins placed by automatic annotation (unreviewed entries).

Sub-pathway: phosphatidylethanolamine from CDP-diacylglycerol
Step 2 of 2: phosphatidylserine decarboxylase (EC 4.1.1.65). Genes: psd (SAMN05192574_102651, A0A1H8ECA5)
  a 1,2-diacyl-sn-glycero-3-phospho-L-serine + H(+) = a 1,2-diacyl-sn-glycero-3-phosphoethanolamine + CO2 [RHEA:20828]
